Terpenoid backbone biosynthesis in Gardnerella lacydonensis
Subsystem of 698956.3 (emmamglass/bacterialvaginosis_interactions), a genome-scale metabolic model of Gardnerella lacydonensis. It holds 9 reactions and 7 genes.
The model file names no subsystems; reactions are grouped by the subsystem or pathway that their identifiers have in BiGG, VMH, KEGG or MetaCyc, so a group may be only a fragment of its pathway.
Gene identifiers with a prefix, such as gvg:HMPREF0421_21152, appear to be sequence matches in KEGG and can belong to other species.

- 5-diphosphomevalonate + ATP -> Isopentenyldiphosphate + ADP + Phosphate + CO2 in the cytosol. Atp:(R)-5-Diphosphomevalonate Carboxy-Lyase (Adding Atp; Isopentenyl-Diphosphate-Forming) (EC 4.1.1.33), encoded by gvg:HMPREF0421_21152.
- Geranyldiphosphate + Isopentenyldiphosphate -> Farnesyldiphosphate + PPi + H+ in the cytosol. (2E,6E)-farnesyl diphosphate synthase (EC 2.5.1.10), encoded by gvg:HMPREF0421_20604.
- Isopentenyldiphosphate + Farnesyldiphosphate -> Geranylgeranyl diphosphate + PPi + H+ in the cytosol. Trans,Trans-Farnesyl-Diphosphate:Isopentenyl-Diphosphate Farnesyltranstransferase (EC 2.5.1.29), encoded by gvg:HMPREF0421_20604.
- DMAPP + Isopentenyldiphosphate -> PPi + H+ + Geranyldiphosphate in the cytosol. (2E,6E)-farnesyl diphosphate synthetase (EC 2.5.1.1), encoded by gvg:HMPREF0421_20604.
- trans,trans,cis-Geranylgeranyl diphosphate + 7 Isopentenyldiphosphate -> 7 PPi + 7 H+ + Bactoprenyl diphosphate in the cytosol. Di-Trans,Poly-Cis-Decaprenyl-Diphosphate:Isopentenyl-Diphosphate (EC 2.5.1.31), encoded by gvg:HMPREF0421_20508.
- Isopentenyldiphosphate <-> DMAPP in the cytosol. Isopentenylpyrophosphate Isomerase (EC 5.3.3.2), encoded by gvg:HMPREF0421_21151 or piv:NCTC13079_01562.
- 1-Hydroxy-2-methyl-2-butenyl 4-diphosphate + NADH + H+ -> H2O + NAD + DMAPP in the cytosol. (E)-4-hydroxy-3-methylbut-2-en-1-yl diphosphate reductase (EC 1.17.1.2), encoded by tfr:BR63_04245.
- NADPH + H+ + 1-Hydroxy-2-methyl-2-butenyl 4-diphosphate -> H2O + NADP + Isopentenyldiphosphate in the cytosol. (E)-4-hydroxy-3-methylbut-2-en-1-yl diphosphate reductase (EC 1.17.1.2), encoded by tfr:BR63_04245.
- Mevalonic acid + 2 NAD + CoA <-> HMG-CoA + 2 NADH + 2 H+ in the cytosol. Hydroxymethylglutaryl-Coa Reductase (EC 1.1.1.88), encoded by gvg:HMPREF0421_21108.